Protein lipoylation via endogenous pathway in Stenotrophomonas ginsengisoli

Class: Protein modification. Proteins placed by automatic annotation (unreviewed entries).

Sub-pathway: protein N(6)-(lipoyl)lysine from octanoyl-[acyl-carrier-protein]
Step 1 of 2: lipoyl(octanoyl) transferase (EC 2.3.1.181). Genes: lipB (ABB30_12760, A0A0R0D9B8)
  octanoyl-[ACP] + L-lysyl-[protein] = N(6)-octanoyl-L-lysyl-[protein] + holo-[ACP] + H(+) [RHEA:17665]
Step 2 of 2: lipoyl synthase (EC 2.8.1.8). Genes: lipA (ABB30_12755, A0A0R0DBD4)
  [[Fe-S] cluster scaffold protein carrying a second [4Fe-4S](2+) cluster] + N(6)-octanoyl-L-lysyl-[protein] + 2 oxidized [2Fe-2S]-[ferredoxin] + 2 S-adenosyl-L-methionine + 4 H(+) = [[Fe-S] cluster scaffold protein] + N(6)-[(R)-dihydrolipoyl]-L-lysyl-[protein] + 4 Fe(3+) + 2 hydrogen sulfide + 2 5'-deoxyadenosine + 2 L-methionine + 2 reduced [2Fe-2S]-[ferredoxin] [RHEA:16585]
